Organism: Mongoliibacter ruber. Proteins placed by automatic annotation (unreviewed entries).

Sub-pathway: malonyl-CoA from acetyl-CoA
Step 1 of 1: biotin carboxylase (EC 6.3.4.14). Genes: CLW00_105108 (A0A2T0WMQ1)
  N(6)-biotinyl-L-lysyl-[protein] + hydrogencarbonate + ATP = N(6)-carboxybiotinyl-L-lysyl-[protein] + ADP + phosphate + H(+) [RHEA:13501]
Step 1 of 1: acetyl-CoA carboxytransferase (EC 2.1.3.15). Genes: accD (CLW00_10251, A0A2T0WSC6), accA (CLW00_101466, A0A2T0WVT3)
  N(6)-carboxybiotinyl-L-lysyl-[protein] + acetyl-CoA = N(6)-biotinyl-L-lysyl-[protein] + malonyl-CoA [RHEA:54728]

Pathway: malonyl-CoA biosynthesis (lipid metabolism) in Mongoliibacter ruber.
